Protein biosynthesis > aminoacyl-tRNA synthetase activities > cysteine-tRNA ligase
Tripterygium wilfordii, MapMan bin assignment (PLAZA 5.0)

Identifier: 17.2.5
Parent bin: Protein biosynthesis > aminoacyl-tRNA synthetase activities

Genes assigned to this bin (2):
- TWI15G0896
- TWI79G0287
